One subsystem of EMBL GEMs Ancylobacter rudongensis CGMCC 1 1761, a genome-scale metabolic model of Ancylobacter rudongensis CGMCC 1 1761: 6 reactions and 3 genes.
The model file names no subsystems; reactions are grouped by the subsystem or pathway that their identifiers have in BiGG, VMH, KEGG or MetaCyc, so a group may be only a fragment of its pathway.

reaction | equation | compartment | EC | gene rule | PMID
Fatty acid  CoA ligase  hexadecanoate | ATP + CoA + Hexadecanoate (n-C16:0) => AMP + Palmitoyl-CoA (n-C16:0CoA) + Diphosphate | cytosol | 6.2.1.3 | WP_091437697.1 or WP_091440459.1 or WP_091443402.1 | -
Fatty acid  CoA ligase  hexadecenoate | ATP + CoA + Hexadecenoate (n-C16:1) => AMP + Hexadecenoyl-CoA (n-C16:1CoA) + Diphosphate | cytosol | - | WP_091437697.1 or WP_091440459.1 or WP_091443402.1 | -
Fatty acid  CoA ligase  octadecanoate | ATP + CoA + Octadecanoate (n-C18:0) => AMP + Diphosphate + Stearoyl-CoA (n-C18:0CoA) | cytosol | 6.2.1.3 | WP_091443402.1 | -
Fatty acid  CoA ligase  octadecenoate | ATP + CoA + Octadecenoate (n-C18:1) => AMP + Octadecenoyl-CoA (n-C18:1CoA) + Diphosphate | cytosol | - | WP_091437697.1 or WP_091440459.1 or WP_091443402.1 | -
Fatty-acid--CoA ligase | ATP + CoA + Arachidic acid => AMP + Diphosphate + Arachidyl coenzyme A | cytosol | - | WP_091443402.1 | -
Fatty-acid--CoA ligase (octanoate) | ATP + CoA + Octanoate (n-C8:0) => AMP + Octanoyl-CoA (n-C8:0CoA) + Diphosphate | cytosol | 6.2.1.3 | WP_091443402.1 | -

Genes: WP_091437697.1, WP_091440459.1, WP_091443402.1

Subsystem: Fatty acid activation